CDP-diacylglycerol biosynthesis in Fusarium napiforme

Class: Phospholipid metabolism. Proteins placed by automatic annotation (unreviewed entries).

Sub-pathway: CDP-diacylglycerol from sn-glycerol 3-phosphate
Step 3 of 3: phosphatidate cytidylyltransferase (EC 2.7.7.41). Genes: FNAPI_3913 (A0A8H5JSK3)
  a 1,2-diacyl-sn-glycero-3-phosphate + CTP + H(+) = a CDP-1,2-diacyl-sn-glycerol + diphosphate [RHEA:16229]

Not placed at a step:
Other members. Genes: FNAPI_9369 (A0A8H5MXR8)
